# Nitrotoluene degradation - Legionella jordanis
KEGG pathway ljr00633
Organism: Legionella jordanis (Prokaryotes > Bacteria > other Gammaproteobacteria > Legionella)
Projected from a reference pathway through KEGG orthologs, so not all of it need apply to this organism.
Class: Metabolism > Xenobiotics biodegradation and metabolism

[Reactions]
  Trinitrotoluene => 4-Hydroxylamino-2,6-dinitrotoluene. Trinitrotoluene + 2 NADPH + 2 H+ <=> 4-Hydroxylamino-2,6-dinitrotoluene + 2 NADP+ + H2O (R08014, EC 1.-.-.-). Catalysed by N-ethylmaleimide reductase: nemA (NCTC11533_02693).
  Trinitrotoluene => 4-Hydroxylamino-2,6-dinitrotoluene. Trinitrotoluene + 2 NADH + 2 H+ <=> 4-Hydroxylamino-2,6-dinitrotoluene + 2 NAD+ + H2O (R08017, EC 1.-.-.-). Catalysed by N-ethylmaleimide reductase: nemA.
  Trinitrotoluene => 2-Hydroxylamino-4,6-dinitrotoluene. Trinitrotoluene + 2 NADH + 2 H+ <=> 2-Hydroxylamino-4,6-dinitrotoluene + 2 NAD+ + H2O (R08042, EC 1.-.-.-). Catalysed by N-ethylmaleimide reductase: nemA.
